Phenylalanine, tyrosine and tryptophan biosynthesis - Verrucosispora sp. NA02020
KEGG pathway ver00400
Organism: Verrucosispora sp. NA02020 (Prokaryotes > Bacteria > Actinomycetota > Micromonospora)
Genes are placed on KEGG's reference pathway by orthology. The organism may not use every step.
Class: Metabolism > Amino acid metabolism

Shikimate pathway, phosphoenolpyruvate + erythrose-4P => chorismate (module M00022, partly present)
1) Phosphoenolpyruvate + D-Erythrose 4-phosphate => 2-Dehydro-3-deoxy-D-arabino-heptonate 7-phosphate. Phosphoenolpyruvate + D-Erythrose 4-phosphate + H2O <=> 2-Dehydro-3-deoxy-D-arabino-heptonate 7-phosphate + Orthophosphate (R01826, EC 2.5.1.54). Catalysed by 3-deoxy-7-phosphoheptulonate synthase: HUT12_24485, HUT12_26335.
2) 2-Dehydro-3-deoxy-D-arabino-heptonate 7-phosphate => 3-Dehydroquinate. 2-Dehydro-3-deoxy-D-arabino-heptonate 7-phosphate <=> 3-Dehydroquinate + Orthophosphate (R03083, EC 4.2.3.4). Catalysed by 3-dehydroquinate synthase: HUT12_11010.
3) 3-Dehydroquinate <=> 3-Dehydroshikimate. 3-Dehydroquinate <=> 3-Dehydroshikimate + H2O (R03084, EC 4.2.1.10). Catalysed by 3-dehydroquinate dehydratase II: aroQ (HUT12_11015).
4) 3-Dehydroshikimate <=> Shikimate. Reaction R02413. No gene is listed for this step.
5) Shikimate => Shikimate 3-phosphate. ATP + Shikimate <=> ADP + Shikimate 3-phosphate (R02412, EC 2.7.1.71). Catalysed by shikimate kinase: HUT12_11005.
6) Shikimate 3-phosphate <=> 5-O-(1-Carboxyvinyl)-3-phosphoshikimate. Phosphoenolpyruvate + Shikimate 3-phosphate <=> Orthophosphate + 5-O-(1-Carboxyvinyl)-3-phosphoshikimate (R03460, EC 2.5.1.19). Catalysed by 3-phosphoshikimate 1-carboxyvinyltransferase: aroA (HUT12_27325).
7) 5-O-(1-Carboxyvinyl)-3-phosphoshikimate => Chorismate. 5-O-(1-Carboxyvinyl)-3-phosphoshikimate <=> Chorismate + Orthophosphate (R01714, EC 4.2.3.5). Catalysed by chorismate synthase: aroC (HUT12_11000).

Tryptophan biosynthesis, chorismate => tryptophan (module M00023, partly present)
1) Chorismate => Anthranilate. Chorismate + Ammonia <=> Anthranilate + Pyruvate + H2O (R00985, EC 4.1.3.27). Catalysed by anthranilate synthase component I: HUT12_24075. Alternatively: Chorismate + L-Glutamine <=> Anthranilate + Pyruvate + L-Glutamate (R00986, EC 4.1.3.27). Catalysed by anthranilate synthase component I: HUT12_24075.
2) Anthranilate <=> N-(5-Phospho-D-ribosyl)anthranilate. N-(5-Phospho-D-ribosyl)anthranilate + Diphosphate <=> Anthranilate + 5-Phospho-alpha-D-ribose 1-diphosphate (R01073, EC 2.4.2.18). Catalysed by anthranilate phosphoribosyltransferase: trpD (HUT12_24730).
3) N-(5-Phospho-D-ribosyl)anthranilate <=> 1-(2-Carboxyphenylamino)-1-deoxy-D-ribulose 5-phosphate (R03509, EC 5.3.1.24). Catalysed by phosphoribosyl isomerase A: priA (HUT12_24155).
4) 1-(2-Carboxyphenylamino)-1-deoxy-D-ribulose 5-phosphate <=> Indoleglycerol phosphate. 1-(2-Carboxyphenylamino)-1-deoxy-D-ribulose 5-phosphate <=> Indoleglycerol phosphate + CO2 + H2O (R03508, EC 4.1.1.48). Catalysed by indole-3-glycerol phosphate synthase: trpC (HUT12_24060).
5) Indoleglycerol phosphate <=> L-Tryptophan. L-Serine + Indoleglycerol phosphate <=> L-Tryptophan + D-Glyceraldehyde 3-phosphate + H2O (R02722, EC 4.2.1.20). Catalysed by tryptophan synthase alpha chain: HUT12_24050, trpA (HUT12_30725); tryptophan synthase beta chain: trpB (HUT12_24055), trpB (HUT12_30720).

Phenylalanine biosynthesis, chorismate => phenylpyruvate => phenylalanine (module M00024, partly present)
1) Chorismate <=> Prephenate (R01715, EC 5.4.99.5). Catalysed by chorismate mutase: HUT12_27850.
2) Prephenate => Phenylpyruvate. Prephenate <=> Phenylpyruvate + H2O + CO2 (R01373, EC 4.2.1.51). Catalysed by prephenate dehydratase: pheA (HUT12_31740).
3) Phenylpyruvate <=> L-Phenylalanine. L-Phenylalanine + 2-Oxoglutarate <=> Phenylpyruvate + L-Glutamate (R00694, EC 2.6.1.9). Catalysed by histidinol-phosphate aminotransferase: HUT12_24180, HUT12_26170, hisC (HUT12_30135).

Tyrosine biosynthesis, chorismate => HPP => tyrosine (module M00025, partly present)
1) Chorismate <=> Prephenate. Reaction R01715 (HUT12_27850), as in step 1 of module M00024.
2) Prephenate <=> 3-(4-Hydroxyphenyl)pyruvate. Prephenate + NAD+ <=> 3-(4-Hydroxyphenyl)pyruvate + CO2 + NADH + H+ (R01728, EC 1.3.1.12). Catalysed by prephenate dehydrogenase: HUT12_27560.
3) 3-(4-Hydroxyphenyl)pyruvate <=> L-Tyrosine. L-Tyrosine + 2-Oxoglutarate <=> 3-(4-Hydroxyphenyl)pyruvate + L-Glutamate (R00734, EC 2.6.1.9). Catalysed by histidinol-phosphate aminotransferase: HUT12_24180, HUT12_26170, hisC.

Further reactions
L-Arogenate => L-Phenylalanine. L-Arogenate <=> L-Phenylalanine + H2O + CO2 (R00691, EC 4.2.1.51). Catalysed by prephenate dehydratase: pheA.
Indoleglycerol phosphate <=> Indole. Indoleglycerol phosphate <=> Indole + D-Glyceraldehyde 3-phosphate (R02340, EC 4.2.1.20). Catalysed by tryptophan synthase alpha chain: HUT12_24050, trpA; tryptophan synthase beta chain: trpB.
Indole => L-Tryptophan. L-Serine + Indole <=> L-Tryptophan + H2O (R00674, EC 4.2.1.20). Catalysed by tryptophan synthase alpha chain: HUT12_24050, trpA; tryptophan synthase beta chain: trpB.
